Gut microbiome atlas model msp_0049: Pentose and glucuronate interconversions
Organism: unclassified Lachnoclostridium (metagenomic species pangenome msp_0049)
30 reactions.
The model file names no subsystems; reactions are grouped by the subsystem or pathway that their identifiers have in BiGG, VMH, KEGG or MetaCyc, so a group may be only a fragment of its pathway.

- H2O + NADP + 2,5-Dioxopentanoate -> NADPH + 2-Oxoglutarate + 2 H+ in the cytosol. 2,5-dioxopentanoate:NADP+ 5-oxidoreductase (EC 1.2.1.26), no gene assigned.
- H2O + 2 NAD + UDP-glucose -> 2 NADH + 3 H+ + UDPglucuronate in the cytosol. UDPglucose:NAD+ oxidoreductase (EC 1.1.1.22), no gene assigned.
- NAD + Xylose <-> NADH + H+ + D-Xylonolactone in the cytosol. D-xylose:NAD+ 1-oxidoreductase (EC 1.1.1.175, 1.1.1.121), no gene assigned.
- NADP + Xylose <-> NADPH + H+ + D-Xylonolactone in the cytosol. D-xylose:NADP+ 1-oxidoreductase (EC 1.1.1.179), no gene assigned.
- Xylose <-> D-Lyxulose in the cytosol. D-Xylose ketol-isomerase (EC 5.3.1.5), no gene assigned.
- ATP + D-Lyxulose -> ADP + D-Xylulose5-phosphate in the cytosol. ATP:D-xylulose 5-phosphotransferase (EC 2.7.1.17), no gene assigned.
- L-ribulose-5-phosphate <-> D-Xylulose5-phosphate in the cytosol. L-ribulose-5-phosphate 4-epimerase (EC 5.1.3.4), no gene assigned.
- D-Lyxulose <-> D-Lyxose in the cytosol. D-Lyxose ketol-isomerase (EC 5.3.1.15), no gene assigned.
- Glucuronate <-> D-Fructuronate in the cytosol. D-Glucuronate ketol-isomerase (EC 5.3.1.12), no gene assigned.
- NAD + D-Mannonate <-> NADH + H+ + D-Fructuronate in the cytosol. D-Mannonate:NAD+ 5-oxidoreductase (EC 1.1.1.57), no gene assigned.
- ATP + D-Ribulose -> ADP + D-Ribulose5-phosphate in the cytosol. ATP:D-ribulose 5-phosphotransferase (EC 2.7.1.16, 2.7.1.47), no gene assigned.
- D-Altronate -> H2O + 2-keto-3-deoxygluconate in the cytosol. D-Altronate hydro-lyase (EC 4.2.1.7), no gene assigned.
- NADH + H+ + L-Arabinose -> NAD + L-Lyxitol in the cytosol. L-Arabitol:NAD+ 1-oxidoreductase (EC 1.1.1.21), no gene assigned.
- NADPH + H+ + L-Arabinose -> NADP + L-Lyxitol in the cytosol. L-Arabitol:NADP+ 1-oxidoreductase (EC 1.1.1.21), no gene assigned.
- L-Arabinose <-> L-Ribulose in the cytosol. L-Arabinose ketol-isomerase (EC 5.3.1.4), no gene assigned.
- ATP + L-Ribulose -> ADP + L-ribulose-5-phosphate in the cytosol. ATP:L-ribulose 5-phosphotransferase (EC 2.7.1.16), no gene assigned.
- L-ribulose-5-phosphate <-> L-Xylulose 5-phosphate in the cytosol. L-ribulose-5-phosphate 3-epimerase (EC 5.1.3.22, 5.-.-.-), no gene assigned.
- ATP + L-Lyxulose -> ADP + L-Xylulose 5-phosphate in the cytosol. ATP:L-xylulose 5-phosphotransferase (EC 2.7.1.53), no gene assigned.
- ATP + L-Lyxulose <-> ADP + L-Xylulose 1-phosphate in the cytosol. ATP:L-rhamnulose 1-phosphotransferase (EC 2.7.1.5), no gene assigned.
- L-Xylulose 1-phosphate -> Glycerone-phosphate + Glycolaldehyde in the cytosol. L-Xylulose 1-phosphate lactaldehyde-lyase (EC 4.1.2.19), no gene assigned.
- NAD + D-Altronate <-> NADH + H+ + D-Tagaturonate in the cytosol. D-Altronate:NAD+ 3-oxidoreductase (EC 1.1.1.58), no gene assigned.
- D-Galacturonate <-> D-Tagaturonate in the cytosol. D-Galacturonate ketol-isomerase (EC 5.3.1.12), no gene assigned.
- NADH + H+ + 2,3-Dioxo-L-gulonate -> NAD + 3-Dehydro-L-gulonate in the cytosol. 3-Dehydro-L-gulonate:NAD+ 2-oxidoreductase (EC 1.1.1.130), no gene assigned.
- ATP + 3-Dehydro-L-gulonate -> ADP + 3-keto-L-gulonate-6-phosphate in the cytosol. ATP:3-dehydro-L-gulonate 6-phosphotransferase (EC 2.7.1.53), no gene assigned.
- NADPH + H+ + 2,3-Dioxo-L-gulonate -> NADP + 3-Dehydro-L-gulonate in the cytosol. 3-Dehydro-L-gulonate:NADP+ 2-oxidoreductase (EC 1.1.1.130), no gene assigned.
- 4-(4-Deoxy-alpha-D-gluc-4-enuronosyl)-D-galacturonate -> 2 5-Dehydro-4-deoxy-D-glucuronate in the cytosol. 4-(4-Deoxy-alpha-D-gluc-4-enuronosyl)-D-galacturonate lyase (EC 4.2.2.6), no gene assigned.
- 5-Dehydro-4-deoxy-D-glucuronate <-> 2,5-Diketo-3-deoxy-D-gluconate in the cytosol. 5-Dehydro-4-deoxy-D-glucuronate ketol-isomerase (EC 5.3.1.17), no gene assigned.
- NADH + H+ + 2,5-Diketo-3-deoxy-D-gluconate -> NAD + 2-keto-3-deoxygluconate in the cytosol. 2-Dehydro-3-deoxy-D-gluconate:NAD+ 5-oxidoreductase (EC 1.1.1.125, 1.1.1.127), no gene assigned.
- D-Mannonate -> H2O + 2-keto-3-deoxygluconate in the cytosol. D-mannonate hydro-lyase (EC 4.2.1.8), no gene assigned.
- H2O + Digalacturonate -> 2 D-Galacturonate in the cytosol. rxn05122 (EC 3.2.1.67), no gene assigned.